Receptor: P2RX7
Organism: Sus scrofa

Ligands in cell-cell communication lists:
1. BGN (Biglycan (Fragments)): listed by ConnectomeDB2025; inferred from the human pair; PMID 19605353